AGORA2 Enterococcus faecalis ERR1204022, a genome-scale metabolic model of Enterococcus faecalis ERR1204022: subsystems with one or two reactions

- 2-Hydroxymuconate <=> 4-Oxalocrotonate in the cytosol. 4-oxalocrotonate tautomerase (EC 5.3.2.6), encoded by ERR1204022.contigs.RAST.CDS.431.
Subsystem: Benzoate degradation

- 4-nitrophenyl phosphate(2-) + H2O => H+ + phosphate + 4-Hydroxynitrobenzene, p-Nitrophenol in the cytosol. 4-Nitrophenyl phosphate phosphohydrolase (EC 3.1.3.1, 3.1.3.2, 3.1.3.41), encoded by ERR1204022.contigs.RAST.CDS.530.
Subsystem: Aminobenzoate degradation

- L-ascorbate-6-phosphate + H2O => 3-keto-L-gulonate-6-phosphate + H+ in the cytosol. L-ascorbate 6-phosphate lactonase (EC 3.1.1.-), encoded by ERR1204022.contigs.RAST.CDS.1374.
Subsystem: Ascorbate and aldarate metabolism

- Holocarboxylase (biotin covalent bound to Lys residue of apoC) + ATP + Bicarbonate => ADP + Carboxybiotin-carboxyl-carrier protein + H+ + phosphate in the cytosol. biotin-carboxyl-carrier-protein:carbon-dioxide ligase (ADP-forming), encoded by unknown gene and ERR1204022.contigs.RAST.CDS.414 and ERR1204022.contigs.RAST.CDS.157 and ERR1204022.contigs.RAST.CDS.412.
Subsystem: Biotin metabolism

- dTTP + D-Glucose 1-phosphate + H+ => dTDP-glucose(2-) + Diphosphate in the cytosol. Glucose-1-Phosphate Thymidylyltransferase (EC 2.7.7.24), encoded by ERR1204022.contigs.RAST.CDS.2621.
- dTDP-glucose(2-) => dTDP-4-dehydro-6-deoxy-alpha-D-glucose(2-) + H2O in the cytosol. DTDPglucose 4, 6-Dehydratase (EC 4.2.1.46), encoded by ERR1204022.contigs.RAST.CDS.2623 or ERR1204022.contigs.RAST.CDS.2638.
Subsystem: Nucleotide sugar metabolism

- L-Glutamyl-tRNA(Glu) + H+ + NADPH => L-Glutamate 1-semialdehyde + NADP+ + tRNA (Glu) in the cytosol. glutamyl-tRNA reductase (EC 1.2.1.70), no gene assigned.
- ATP + L-glutamate + tRNA (Glu) => AMP + L-Glutamyl-tRNA(Glu) + Diphosphate in the cytosol. Glutamyl-tRNA synthetase (EC 6.1.1.17), encoded by ERR1204022.contigs.RAST.CDS.333.
Subsystem: tRNA Charging

- GTP + H2O => 7,8-dihydroneopterin 3-triphosphate(4-) + Formate + H+ in the cytosol. GTP Cyclohydrolase I (EC 3.5.4.16), encoded by ERR1204022.contigs.RAST.CDS.65.
Subsystem: Tetrahydrobiopterin metabolism

- CO2 + H2O <=> H+ + Bicarbonate in the cytosol. Carboxylic Acid Dissociation (EC 4.2.1.1), no gene assigned.
Subsystem: Miscellaneous

- H2O + Isochorismate => 2,3-Dihydro-2,3-dihydroxybenzoate + Pyruvate in the cytosol. isochorismatase (EC 3.3.2.1), encoded by ERR1204022.contigs.RAST.CDS.42 or ERR1204022.contigs.RAST.CDS.882.
Subsystem: Biosynthesis of siderophore group nonribosomal peptides

- H+ + Oxaloacetate => CO2 + Pyruvate in the cytosol. Oxaloacetate Decarboxylase (EC 1.1.1.38, 1.1.1.40, 4.1.1.-, 4.1.1.3), encoded by ERR1204022.contigs.RAST.CDS.370 or ERR1204022.contigs.RAST.CDS.378 or ERR1204022.contigs.RAST.CDS.377 or ERR1204022.contigs.RAST.CDS.369.
- ATP + D-glycerate => 3-Phospho-D-glycerate + ADP + H+ in the cytosol. ATP:(R)-Glycerate 3-Phosphotransferase Ec:2.7.1.31, encoded by ERR1204022.contigs.RAST.CDS.2295.
Subsystem: Unassigned

- H2O + Diphosphate => H+ + 2 phosphate in the cytosol. Inorganic Diphosphatase (EC 3.6.1.1), encoded by ERR1204022.contigs.RAST.CDS.1954.
Subsystem: Oxidative phosphorylation

- ATP + Lipoate <=> lipoyl-AMP(1-) + Diphosphate in the cytosol. RE1944 (EC 2.3.1.65), encoded by ERR1204022.contigs.RAST.CDS.1284 or ERR1204022.contigs.RAST.CDS.2150.
Subsystem: Lipoate metabolism

- ATP + H2O + Selenide => AMP + phosphate + Selenophosphate in the cytosol. Selenophosphate Synthase (EC 2.7.9.3), encoded by ERR1204022.contigs.RAST.CDS.2366.
Subsystem: Selenoamino acid metabolism

- dTDP-4-dehydro-6-deoxy-L-mannose(2-) + H+ + NADPH <=> dTDP-L-rhamnose + NADP+ in the cytosol. dTDP-4-dehydrorhamnose reductase, reversible (EC 1.1.1.133), encoded by ERR1204022.contigs.RAST.CDS.2624.
Subsystem: Lipopolysaccharide biosynthesis

- H2O + Peptide-L-methionine + Oxidized thioredoxin <=> Peptide-L-methionine (R)-S-oxide + Reduced thioredoxin in the cytosol. Peptide-methionine thioredoxin-disulfide S-oxidoreductase, encoded by ERR1204022.contigs.RAST.CDS.1086.
Subsystem: Others

- H+ + NADPH + Oxidized thioredoxin <=> NADP+ + Reduced thioredoxin in the cytosol. Thioredoxin reductase (EC 1.8.1.9), encoded by ERR1204022.contigs.RAST.CDS.1587 or ERR1204022.contigs.RAST.CDS.477.
Subsystem: Sulfur metabolism